phytosterol biosynthesis (plants)

Organism: Thellungiella parvula
Source: TparvulaCyc enzyme list, placed on PMN pathways by enzyme name (computationally predicted pathway/genome database)

Identifier: PWY-2541
Pathway class: Triterpenoid Biosynthesis; Sterol Biosynthesis
Sub-pathways: epoxysqualene biosynthesis
Linked pathways: (2E,6E)-farnesyl diphosphate -> trans, trans-farnesyl diphosphate biosynthesis; campesterol -> brassinosteroid biosynthesis II -> brassinosteroid biosynthesis I
Evidence in the reference record: experimental
References: PMID 15377227, 9927639, 15078327, 10356290, 12215500, 11319028, 12100483

Summary (from the reference record of this pathway):
General Background Sterols are isoprenoid-derived molecules that have essential functions in eukaryotes in general, and in higher plants in particular. In vertebrates cholesterol is by far the major sterol, whereas a mixture of various sterols is present in higher plants: sitosterol (usually predominant), stigmasterol, campesterol, isofucosterol, brassicasterol and cholesterol. Sterols are present in three forms: free sterols (the major form with a free 3β-hydroxyl), steryl esters and steryl glucosides. Free sterols are integral components of the membrane lipid bilayer and thus interact with some molecular species of phosphoglycero(sphingo) lipids. The extent of this interaction plays a functional role in the regulation of membrane fluidity and permeability. Sterols have also been shown to play important roles in embryonic development of vertebrates and the formation of membrane microdomains (rafts), which may constitute signaling centers for multiple pathways [PMID 11278759]. Finally, sterols are precursors of compounds with a high physiological activity such as brassinosteroids, an important class of plant hormones involved in growth and development [PMID 8602526], ecdysteroids in invertebrates [PMID 7791536] and plants, and antheridiol and oogoniols, sexual pheromones of aquatic fungi belonging to the saprolegniale class [PMID 1913877]. In plants: The sterol biosynthesis pathway is essentially linear until reaching 24-methylene lophenol, with a bifurcation downstream of this compound that results in two main pathways leading to 24-methyl- and 24-ethyl-sterols. The simplicity of this pathway is essentially due to i) the relatively high substrate specificity of most enzymes from the postsqualene segment of the biosynthetic chain and ii) to the channeling of substrates/products through microdomains of the endoplasmic reticulum [PMID 15377227]. A number of minor sterols have been detected suggesting that in addition to the main sterol biosynthesis pathway depicted here a number of side pathways exist. Those compounds remain largely undetected until sterol biosynthesis inhibitors are used or genes encoding various enzymes of the biosynthesis pathways are mutated. Our knowledge of the sterol biosynthesis pathway in plants results largely from the study of Arabidopsis thaliana mutants and through detecting the accumulated intermediates and/or functional complementation of the mutant phenotypes with wild type genes. Key Notes on the Enzymes: i) Of the many enzymes involved in the sterol biosynthesis pathway, very few have been purified to homogeneity. Nonetheless many genes encoding those proteins have been cloned in Arabidopsis and have been expressed in heterologous systems where the substrate specificity of the corresponding enzymes has been assessed (see individual comments on particular enzymes). ii) One of the major rate-limiting steps of this pathway is the C-24 methylation of cycloartenol catalyzed by sterol methyltransferases 1 (SMT1). iii) The obtusifoliol 14α-demethylase OBT14DM (CYP51) from Zea mays (corn) has been described as a major potential herbicide target.

Reaction steps:
[epoxysqualene biosynthesis]
1. 2 (2E,6E)-farnesyl diphosphate + NAD(P)H + H+ <=> squalene + 2 diphosphate + NAD(P)+ (EC 2.5.1.21; RXN-13162)
   enzyme: squalene synthase, encoded by TP7G32430, TP7G32440
2. squalene + dioxygen + a reduced [NADPH-hemoprotein reductase] => (3S)-2,3-epoxy-2,3-dihydrosqualene + H2O + an oxidized [NADPH-hemoprotein reductase] (EC 1.14.14.17; SQUALENE-MONOOXYGENASE-RXN)
   enzyme: squalene,NADPH:oxygen oxidoreductase (2,3-epoxidizing), encoded by TP4G01850, TP2G05160, TP7G35410, TP2G23160, TP2G23170, TP_UN0042_001
3. (3S)-2,3-epoxy-2,3-dihydrosqualene => cycloartenol (EC 5.4.99.8; CYCLOARTENOL-SYNTHASE-RXN)
   enzyme: cycloartenol synthase, encoded by TP3G25300
4. S-adenosyl-L-methionine + cycloartenol => H+ + S-adenosyl-L-homocysteine + 24-methylenecycloartanol (EC 2.1.1.41; RXN-4021)
   no enzyme is linked to this step in the database
5. 24-methylenecycloartanol + NADH + dioxygen + H+ => 4α-hydroxymethyl,4β,14α-dimethyl-9β,19-cyclo-5α-ergost-24(24^1)-en-3β-ol + NAD+ + H2O (EC 1.14.13; RXN-11926)
   no enzyme is linked to this step in the database
6. 4α-hydroxymethyl,4β,14α-dimethyl-9β,19-cyclo-5α-ergost-24(24^1)-en-3β-ol + NADH + dioxygen + H+ => 4α-formyl,4β,14α-dimethyl-9β,19-cyclo-5α-ergost-24(24^1)-en-3β-ol + NAD+ + 2 H2O (EC 1.14.13; RXN-11925)
   no enzyme is linked to this step in the database
7. 4α-formyl,4β,14α-dimethyl-9β,19-cyclo-5α-ergost-24(24^1)-en-3β-ol + NADH + dioxygen => 4α-carboxy-4β,14α-dimethyl-9β,19-cyclo-5α-ergost-24(24^1)-en-3β-ol + NAD+ + H2O (EC 1.14.13; RXN-11927)
   no enzyme is linked to this step in the database
8. 4α-carboxy-4β,14α-dimethyl-9β,19-cyclo-5α-ergost-24(24^1)-en-3β-ol + NAD+ => cycloeucalenone + NADH + CO2 (EC 1.1.1.eh; RXN-11928)
   no enzyme is linked to this step in the database
9. cycloeucalenone + NADPH + H+ => cycloeucalenol + NADP+ (EC 1.1.1.270; RXN-11929)
   no enzyme is linked to this step in the database
10. cycloeucalenol => obtusifoliol (EC 5.5.1.9; CYCLOEUCALENOL-CYCLOISOMERASE-RXN)
   enzyme: cycloeucalenol isomerase, encoded by TP_UN0050_004, TP_UN0508_001
11. obtusifoliol + 3 dioxygen + 3 reduced [NADPH-hemoprotein reductase] => 4α-methyl-5α-ergosta-8,14,24(28)-trien-3β-ol + formate + 4 H2O + 3 oxidized [NADPH-hemoprotein reductase] + H+ (EC 1.14.14.154; 1.14.13.70-RXN)
   no enzyme is linked to this step in the database
12. 4α-methyl-5α-ergosta-8,14,24(28)-trien-3β-ol + NADPH + H+ => 4α-methyl-5α-ergosta-8,24-dien-3β-ol + NADP+ (EC 1.3.1.70; RXN-4144)
   no enzyme is linked to this step in the database
13. 4α-methyl-5α-ergosta-8,24-dien-3β-ol => 24-methylenelophenol (EC 5.3.3.5; RXN-4161)
   no enzyme is linked to this step in the database
14. S-adenosyl-L-methionine + 24-methylenelophenol => H+ + 24-ethylidenelophenol + S-adenosyl-L-homocysteine (EC 2.1.1.143; 2.1.1.143-RXN)
   enzyme: sterol 24C methyltransferase, encoded by TP1G18050, TP1G23320, TP5G31210
15. 24-ethylidenelophenol + NADH + dioxygen + H+ => 4α-hydroxymethyl-stigmasta-7,24(24^1)-dien-3β-ol + NAD+ + H2O (EC 1.14.13; RXN-11935)
   no enzyme is linked to this step in the database
16. 4α-hydroxymethyl-stigmasta-7,24(24^1)-dien-3β-ol + NADH + dioxygen + H+ => 4α-formyl-stigmasta-7,24(24^1)-dien-3β-ol + NAD+ + 2 H2O (EC 1.14.13; RXN-11936)
   no enzyme is linked to this step in the database
17. 4α-formyl-stigmasta-7,24(24^1)-dien-3β-ol + NADH + dioxygen => 4α-carboxy-stigmasta-7,24(24^1)-dien-3β-ol + NAD+ + H2O (EC 1.14.13; RXN-11937)
   no enzyme is linked to this step in the database
18. 4α-carboxy-stigmasta-7,24(24^1)-dien-3β-ol + NAD+ => avenastenone + NADH + CO2 (EC 1.1.1.eh; RXN-11938)
   no enzyme is linked to this step in the database
19. avenastenone + NADPH + H+ => avenasterol + NADP+ (EC 1.1.1.270; RXN-11939)
   no enzyme is linked to this step in the database
20. avenasterol + 2 ferrocytochrome b5 + dioxygen + 2 H+ => 5-dehydroavenasterol + 2 ferricytochrome b5 + 2 H2O (EC 1.14.19.20; RXN-4209)
   no enzyme is linked to this step in the database
21. 5-dehydroavenasterol + NADPH + H+ => isofucosterol + NADP+ (EC 1.3.1.21; RXN-4210)
   no enzyme is linked to this step in the database
22. isofucosterol => Δ24-25-sitosterol (RXN-4221)
   no enzyme is linked to this step in the database
23. Δ24-25-sitosterol + H+ + NADPH => sitosterol + NADP+ (RXN-4224)
   no enzyme is linked to this step in the database
24. sitosterol + a reduced [NADPH-hemoprotein reductase] + dioxygen => stigmasterol + an oxidized [NADPH-hemoprotein reductase] + 2 H2O (EC 1.14.19.41; RXN-4243)
   enzyme: C-22 sterol desaturase, encoded by TP4G16760
25. 24-methylenelophenol + dioxygen + NADH + H+ => 4α-hydroxymethyl-ergosta-7,24(24^1)-dien-3β-ol + NAD+ + H2O (EC 1.14.13; RXN-11930)
   no enzyme is linked to this step in the database
   follows step 13
26. 4α-hydroxymethyl-ergosta-7,24(24^1)-dien-3β-ol + dioxygen + NADH + H+ => 4α-formyl-ergosta-7,24(24^1)-dien-3β-ol + NAD+ + 2 H2O (EC 1.14.13; RXN-11931)
   no enzyme is linked to this step in the database
27. 4α-formyl-ergosta-7,24(24^1)-dien-3β-ol + dioxygen + NADH => 4α-carboxy-ergosta-7,24(24^1)-dien-3β-ol + NAD+ + H2O (EC 1.14.13; RXN-11932)
   no enzyme is linked to this step in the database
28. 4α-carboxy-ergosta-7,24(24^1)-dien-3β-ol + NAD+ => episterone + NADH + CO2 (EC 1.1.1.eh; RXN-11933)
   no enzyme is linked to this step in the database
29. episterone + NADPH + H+ => episterol + NADP+ (EC 1.1.1; RXN-11934)
   no enzyme is linked to this step in the database
30. episterol + dioxygen + 2 ferrocytochrome b5 + 2 H+ => ergosta-5,7,24(28)-trien-3β-ol + 2 H2O + 2 ferricytochrome b5 (EC 1.14.19.20; RXN3O-218)
   enzyme: epi-sterol-desaturase, encoded by TP3G01630, TP3G01620
31. ergosta-5,7,24(28)-trien-3β-ol + NADPH + H+ => 24-methylenecholesterol + NADP+ (EC 1.3.1.21; RXN-707)
   no enzyme is linked to this step in the database
32. 24-methylenecholesterol => 24-methyldesmosterol (RXN-4222)
   no enzyme is linked to this step in the database
33. 24-methyldesmosterol + a reduced two electron carrier => 24-epi-campesterol + an oxidized electron carrier (EC 1.3; RXN-8353)
   no enzyme is linked to this step in the database
34. 24-epi-campesterol + NADPH + H+ + dioxygen => brassicasterol + NADP+ + 2 H2O (EC 1.14.19.41; RXN-8352)
   no enzyme is linked to this step in the database
35. H+ + 24-methyldesmosterol + NADPH => campesterol + NADP+ (EC 1.3; RXN-708)
   no enzyme is linked to this step in the database
   follows step 32
36. campesterol + NADP+ => H+ + crinosterol + NADPH (EC 1.3.1; RXN-4242)
   no enzyme is linked to this step in the database

Genes (17): TP7G32430, TP7G32440, TP4G01850, TP2G05160, TP7G35410, TP2G23160, TP2G23170, TP_UN0042_001, TP3G25300, TP_UN0050_004, TP_UN0508_001, TP1G18050, TP1G23320, TP5G31210, TP4G16760, TP3G01630, TP3G01620
